Cysteine and methionine metabolism in butyrate-producing bacterium SS3/4
Subsystem of Path2Models BMID000000142794, a genome-scale metabolic model of butyrate-producing bacterium SS3/4. It holds 29 reactions and 24 genes.
The model assigns no subsystems; reactions are grouped by the KEGG pathway of their KEGG reaction, so a group may be only a fragment of its pathway. Arrows are two-way because the pipeline did not curate directions.

1. ATP:L-aspartate 4-phosphotransferase (MNXR861_i), EC 2.7.2.4
   ATP + L-aspartate(1-) <-> 4-phosphonato-L-aspartic acid(2-) + ADP  (intracellular)
   Genes: CK3_04020
   KEGG R00480

2. L-Aspartate-4-semialdehyde:NADP+ oxidoreductase (phosphorylating) (MNXR832_i), EC 1.2.1.11
   H(+) + 4-phosphonato-L-aspartic acid(2-) + NADPH <-> L-aspartate 4-semialdehyde + NADP(+) + phosphate  (intracellular)
   Genes: CK3_28090
   KEGG R02291

3. L-Homoserine:NAD+ oxidoreductase (MNXR3044_i), EC 1.1.1.3
   H(+) + NADH(2-) + L-aspartate 4-semialdehyde <-> L-homoserine zwitterion + NAD(+)  (intracellular)
   Genes: CK3_13890 or CK3_18620
   KEGG R01773

4. L-homoserine:NADP+ oxidoreductase (MNXR3045_i), EC 1.1.1.3
   H(+) + L-aspartate 4-semialdehyde + NADPH <-> L-homoserine zwitterion + NADP(+)  (intracellular)
   Genes: CK3_13890 or CK3_18620
   KEGG R01775

5. Succinyl-CoA:L-homoserine O-succinyltransferase (MNXR3051_i), EC 2.3.1.46
   CoA + O-succinyl-L-homoserinate(1-) <-> L-homoserine zwitterion + succinyl-CoA(5-)  (intracellular)
   Genes: CK3_16690
   KEGG R01777

6. 3-Mercaptolactate:NAD+ oxidoreductase (MNXR31849_i), EC 1.1.1.27
   H(+) + NADH(2-) + 3-mercaptopyruvate <-> NAD(+) + 3-Mercaptolactate  (intracellular)
   Genes: CK3_22510
   KEGG R03104

7. Methylthioadenosine methylthioribohydrolase (MNXR55735_i), EC 3.2.2.16, 3.2.2.9
   adenine + 5-S-methyl-5-thio-alpha-D-ribofuranose <-> 5'-S-methyl-5'-thioadenosine + H2O  (intracellular)
   Genes: CK3_08310
   KEGG R01401

8. S-adenosylmethioninamine:putrescine 3-aminopropyltransferase (MNXR4892_i), EC 2.5.1.16
   H(+) + spermidine(3+) + 5'-S-methyl-5'-thioadenosine <-> putrescine + S-adenosylmethioninaminium  (intracellular)
   Genes: CK3_17630
   KEGG R01920

9. S-adenosylmethioninamine:spermidine 3-aminopropyltransferase (MNXR4895_i), EC 2.5.1.16, 2.5.1.22
   H(+) + 5'-S-methyl-5'-thioadenosine + spermine(4+) <-> spermidine(3+) + S-adenosylmethioninaminium  (intracellular)
   Genes: CK3_17630
   KEGG R02869

10. L-cystathionine L-homocysteine-lyase (deaminating; pyruvate-forming) (MNXR1361_i), EC 4.4.1.8
   H2O + L-cystathionine dizwitterion <-> homocysteine zwitterion + NH4(+) + pyruvate  (intracellular)
   Genes: CK3_17900 or CK3_19310
   KEGG R01286

11. 5-Methyltetrahydrofolate:L-homocysteine S-methyltransferase (MNXR3495_i), EC 2.1.1.13, 2.1.1.14
   L-methionine zwitterion + (6S)-5,6,7,8-tetrahydrofolate <-> homocysteine zwitterion + 5-methyltetrahydrofolate(2-)  (intracellular)
   Genes: CK3_22670 or CK3_01590
   KEGG R00946

12. S-Adenosyl-L-methionine:L-homocysteine S-methyltransferase (MNXR2929_i), EC 2.1.1.-, 2.1.1.10
   H(+) + S-adenosyl-L-homocysteine + L-methionine zwitterion <-> homocysteine zwitterion + S-adenosyl-L-methionine  (intracellular)
   Genes: CK3_01590 or CK3_22670
   KEGG R00650

13. ATP:L-methionine S-adenosyltransferase (MNXR3487_i), EC 2.5.1.6
   H2O + ATP + L-methionine zwitterion <-> diphosphate(3-) + S-adenosyl-L-methionine + phosphate  (intracellular)
   Genes: CK3_12070
   KEGG R00177

14. S-Adenosyl-L-methionine:DNA (cytosine-5-)-methyltransferase (MNXR59724_i), EC 2.1.1.37
   H(+) + a DNA 5-methylcytosine + S-adenosyl-L-homocysteine <-> DNA-Cytosines + S-adenosyl-L-methionine  (intracellular)
   Genes: CK3_02200 or CK3_21960 or CK3_35420
   KEGG R04858

15. S-(5-deoxy-D-ribos-5-yl)-L-homocysteine homocysteine-lyase [(4S)-4,5-dihydroxypentan-2,3-dione-forming] (MNXR4623_i), EC 4.4.1.21
   homocysteine zwitterion + (S)-4,5-dihydroxypentane-2,3-dione <-> S-(5-deoxy-D-ribos-5-yl)-L-homocysteine zwitterion  (intracellular)
   Genes: CK3_00510
   KEGG R01291

16. S-Adenosyl-L-homocysteine homocysteinylribohydrolase (MNXR579_i), EC 3.2.2.9
   adenine + S-(5-deoxy-D-ribos-5-yl)-L-homocysteine zwitterion <-> S-adenosyl-L-homocysteine + H2O  (intracellular)
   Genes: CK3_08310
   KEGG R00194

17. O-acetyl-L-homoserine:hydrogen sulfide S-(3-amino-3-carboxypropyl)transferase (MNXR30666_i), EC 2.5.1.49, 4.2.99.10, 4.2.99.8
   O-acetyl-L-homoserine zwitterion + hydrogen sulfide <-> homocysteine zwitterion + acetate  (intracellular)
   Genes: CK3_15580
   KEGG R01287

18. O3-acetyl-L-serine:hydrogen-sulfide 2-amino-2-carboxyethyltransferase (MNXR30965_i), EC 2.5.1.47, 2.5.1.49, 2.5.1.65, 4.2.99.8
   acetate + L-cysteine zwitterion <-> O-acetyl-L-serine zwitterion + hydrogen sulfide  (intracellular)
   Genes: CK3_18200
   KEGG R00897

19. acetyl-CoA:L-serine O-acetyltransferase (MNXR4808_i), EC 2.3.1.30
   CoA + O-acetyl-L-serine zwitterion <-> acetyl-CoA(4-) + L-serine  (intracellular)
   Genes: CK3_01000 or CK3_16930
   KEGG R00586

20. L-Serine hydro-lyase (MNXR4815_i), EC 4.3.1.17
   2-aminoacrylic acid + H2O <-> L-serine  (intracellular)
   Genes: CK3_19110 or CK3_19120
   KEGG R00590

21. L-Cysteine hydrogen-sulfide-lyase (deaminating; pyruvate-forming) (MNXR32753_i), EC 4.1.99.1, 4.4.1.1, 4.4.1.8
   H2O + L-cysteine zwitterion <-> H(+) + NH4(+) + pyruvate + hydrogen sulfide  (intracellular)
   Genes: CK3_17900 or CK3_19310
   KEGG R00782

22. L-Cystine L-Cysteine-lyase (deaminating) (MNXR1351_i), EC 4.4.1.1, 4.4.1.8
   H2O + L-cystine zwitterion <-> NH4(+) + pyruvate + 3-disulfanyl-L-alanine zwitterion  (intracellular)
   Genes: CK3_17900 or CK3_19310
   KEGG R02408

23. O-acetyl-L-homoserine acetate-lyase (L-homocysteine forming) (MNXR14935_i), EC 2.5.1.49
   H(+) + thioredoxin + trioxidosulfanidosulfate(1-) + O-acetyl-L-homoserine zwitterion <-> homocysteine zwitterion + thioredoxin disulfide + acetate + HSO(3)(-)  (intracellular)
   Genes: CK3_15580
   KEGG R02026

24. Trimethylaminoacetate:L-homosysteine S-methyltransferase (MNXR949_i), EC 2.1.1.5
   homocysteine zwitterion + betaine <-> N,N-dimethylglycine zwitterion + L-methionine zwitterion  (intracellular)
   Genes: CK3_01590 or CK3_22670
   KEGG R02821

25. 5-Methyltetrahydropteroyltri-L-glutamate:L-homocysteine S-methyltransferase (MNXR7613_i), EC 2.1.1.14
   homocysteine zwitterion + 5-methyltetrahydropteroyltri-L-glutamate(4-) <-> tetrahydropteroyltri-L-glutamate(4-) + L-methionine zwitterion  (intracellular)
   Genes: CK3_01590 or CK3_22670
   KEGG R04405

26. L-cysteate:2-oxoglutarate aminotransferase (MNXR31786_i), EC 2.6.1.1
   2-oxoglutarate + L-cysteate(1-) <-> 3-sulfonatopyruvate(2-) + L-glutamate  (intracellular)
   Genes: CK3_23090
   KEGG R02433

27. 3-sulfino-L-alanine:2-oxoglutarate aminotransferase (MNXR54915_i), EC 2.6.1.-, 2.6.1.1
   2-oxoglutarate + 3-sulfino-L-alanine <-> 3-sulfinyl-pyruvate + L-glutamate  (intracellular)
   Genes: CK3_23090
   KEGG R02619

28. L-Cysteine:2-oxoglutarate aminotransferase (MNXR30967_i), EC 2.6.1.1, 2.6.1.3
   2-oxoglutarate + L-cysteine zwitterion <-> 3-mercaptopyruvate + L-glutamate  (intracellular)
   Genes: CK3_23090
   KEGG R00895

29. L-cysteine:2-oxoglutarate aminotransferase (MNXR1357_i), EC 2.6.1.1
   2-oxoglutarate + L-cysteine zwitterion <-> 3-mercaptopyruvate + glutamate(1-)  (intracellular)
   Genes: CK3_23090
   KEGG R00896

Genes: CK3_04020, CK3_28090, CK3_13890, CK3_18620, CK3_08310, CK3_17630, CK3_22670, CK3_01590, CK3_17900, CK3_19310, CK3_12070, CK3_02200, CK3_21960, CK3_35420, CK3_00510, CK3_18200, CK3_01000, CK3_16930, CK3_19110, CK3_19120, CK3_23090, CK3_22510, CK3_16690, CK3_15580